# Isoquinoline alkaloid biosynthesis - Arachis ipaensis
KEGG pathway aip00950
Organism: Arachis ipaensis (Eukaryotes > Plants > Eudicots > Pea family)
Derived from the reference map by orthology, which does not show that the pathway is active here.
Class: Metabolism > Biosynthesis of other secondary metabolites

## Reactions
- Dopamine => 3,4-Dihydroxyphenylacetaldehyde. Dopamine + H2O + Oxygen <=> 3,4-Dihydroxyphenylacetaldehyde + Ammonia + Hydrogen peroxide (R04300, EC 1.4.3.21). Catalysed by primary-amine oxidase: 107629396, 107618244, 107618246, AO1 (107618247), 107637855, 107643313, 107613021, 107639382, 107629880.
- L-Tyrosine => 3,4-Dihydroxy-L-phenylalanine. Oxygen + 2 L-Tyrosine <=> 2 3,4-Dihydroxy-L-phenylalanine (R00031, EC 1.10.3.1). Catalysed by polyphenol oxidase: 107622676, 107631016, 107631017, 107635197, 107635199, 107624139, 107631911.
- 3,4-Dihydroxy-L-phenylalanine => Dopamine. 3,4-Dihydroxy-L-phenylalanine <=> Dopamine + CO2 (R02080, EC 4.1.1.28). Catalysed by aromatic-L-amino-acid/L-tryptophan decarboxylase: 107628116, 107636006, AAS (107647850), 107634365.
- L-Tyrosine => 3-(4-Hydroxyphenyl)pyruvate. L-Tyrosine + 2-Oxoglutarate <=> 3-(4-Hydroxyphenyl)pyruvate + L-Glutamate (R00734, EC 2.6.1.1, 2.6.1.5). Catalysed by aspartate aminotransferase, chloroplastic: ASP5 (107605400); tyrosine aminotransferase: 107613484, 107630223, 107613564, 107629831; aspartate aminotransferase, cytoplasmic: 107622437; aspartate aminotransferase, mitochondrial: ASP1 (107630035); bifunctional aspartate aminotransferase and glutamate/aspartate-prephenate aminotransferase: 107623376, 107631110.
- L-Tyrosine => Tyramine. L-Tyrosine <=> Tyramine + CO2 (R00736, EC 4.1.1.28). Catalysed by aromatic-L-amino-acid/L-tryptophan decarboxylase: 107628116, 107636006, AAS, 107634365.
